Pathway: Cysteine and methionine metabolism - Pseudazoarcus pumilus
KEGG pathway atw00270
Organism: Pseudazoarcus pumilus (Prokaryotes > Bacteria > Betaproteobacteria > Pseudazoarcus)
The steps and any description are KEGG's general ones. This genome's genes are matched to them by orthology.
Class: Metabolism > Amino acid metabolism

[Methionine biosynthesis, aspartate => homoserine => methionine (module M00017, partly present)]
1) L-Aspartate => 4-Phospho-L-aspartate. ATP + L-Aspartate <=> ADP + 4-Phospho-L-aspartate (R00480, EC 2.7.2.4). Catalysed by aspartate kinase: C0099_09615.
2) 4-Phospho-L-aspartate => L-Aspartate 4-semialdehyde. L-Aspartate 4-semialdehyde + Orthophosphate + NADP+ <=> 4-Phospho-L-aspartate + NADPH + H+ (R02291, EC 1.2.1.11). Catalysed by aspartate-semialdehyde dehydrogenase: asd (C0099_07175).
3) L-Aspartate 4-semialdehyde <=> L-Homoserine. L-Homoserine + NAD+ <=> L-Aspartate 4-semialdehyde + NADH + H+ (R01773, EC 1.1.1.3). Catalysed by homoserine dehydrogenase: C0099_09020. Alternatively: L-Homoserine + NADP+ <=> L-Aspartate 4-semialdehyde + NADPH + H+ (R01775, EC 1.1.1.3). Catalysed by homoserine dehydrogenase: C0099_09020.
4) L-Homoserine <=> O-Succinyl-L-homoserine. Succinyl-CoA + L-Homoserine <=> CoA + O-Succinyl-L-homoserine (R01777, EC 2.3.1.46). Catalysed by homoserine O-acetyltransferase/O-succinyltransferase: C0099_15695.
5) O-Succinyl-L-homoserine => L-Cystathionine. Reaction R03260. No gene is listed for this step.
6) From the product of step 3: L-Homoserine => O-Phospho-L-homoserine. Reaction R01771. No gene is listed for this step.
7) O-Phospho-L-homoserine => L-Cystathionine. Reaction R13363. No gene is listed for this step.
8) L-Cystathionine => L-Homocysteine. L-Cystathionine + H2O <=> L-Homocysteine + Ammonia + Pyruvate (R01286, EC 4.4.1.13). Catalysed by cysteine-S-conjugate beta-lyase: C0099_03165.
9) L-Homocysteine => L-Methionine. 5-Methyltetrahydrofolate + L-Homocysteine <=> Tetrahydrofolate + L-Methionine (R00946, EC 2.1.1.13). Catalysed by 5-methyltetrahydrofolate--homocysteine methyltransferase: C0099_14390. Alternatively: 5-Methyltetrahydropteroyltri-L-glutamate + L-Homocysteine <=> Tetrahydropteroyltri-L-glutamate + L-Methionine (R04405, EC 2.1.1.14). Catalysed by 5-methyltetrahydropteroyltriglutamate--homocysteine methyltransferase: C0099_01410.

[Methionine degradation (module M00035, partly present)]
1) L-Methionine => S-Adenosyl-L-methionine. Orthophosphate + Diphosphate + S-Adenosyl-L-methionine <=> ATP + L-Methionine + H2O (R00177, EC 2.5.1.6). Catalysed by S-adenosylmethionine synthetase: C0099_02290.
2) S-Adenosyl-L-methionine => S-Adenosyl-L-homocysteine. S-Adenosyl-L-methionine + DNA cytosine <=> S-Adenosyl-L-homocysteine + 5-Methylcytosine in DNA (R04858, EC 2.1.1.37). Catalysed by DNA (cytosine-5)-methyltransferase 1: C0099_11185, C0099_13530.
3) S-Adenosyl-L-homocysteine => L-Homocysteine. S-Adenosyl-L-homocysteine + H2O <=> Adenosine + L-Homocysteine (R00192, EC 3.13.2.1). Catalysed by adenosylhomocysteinase: C0099_02280.
4) L-Serine + L-Homocysteine => L-Cystathionine. Reaction R01290. No gene is listed for this step.

[Further reactions]
* S-Adenosylmethioninamine => 5'-Methylthioadenosine. S-Adenosylmethioninamine + Putrescine <=> 5'-Methylthioadenosine + Spermidine (R01920, EC 2.5.1.16). Catalysed by spermidine synthase: C0099_07800.
* 5'-Methylthioadenosine => S-Methyl-5-thio-D-ribose 1-phosphate. 5'-Methylthioadenosine + Orthophosphate <=> Adenine + S-Methyl-5-thio-D-ribose 1-phosphate (R01402, EC 2.4.2.28). Catalysed by purine-nucleoside/S-methyl-5'-thioadenosine phosphorylase / adenosine deaminase: C0099_09560.
* S-Methyl-5-thio-D-ribose 1-phosphate <=> S-Methyl-5-thio-D-ribulose 1-phosphate (R04420, EC 5.3.1.23). Catalysed by methylthioribose-1-phosphate isomerase: mtnA (C0099_02310).
* 4-Methylthio-2-oxobutanoic acid => L-Methionine. 4-Methylthio-2-oxobutanoic acid + L-Glutamate <=> L-Methionine + 2-Oxoglutarate (R07396, EC 2.6.1.57). Catalysed by aromatic-amino-acid transaminase: C0099_05020.
* L-Serine <=> O-Acetyl-L-serine. L-Serine + Acetyl-CoA <=> O-Acetyl-L-serine + CoA (R00586, EC 2.3.1.30). Catalysed by serine O-acetyltransferase: cysE (C0099_07820).
* Methanethiol => L-Methionine. O-Acetyl-L-homoserine + Methanethiol <=> L-Methionine + Acetate (R00651, EC 2.5.1.49). Catalysed by O-acetylhomoserine (thiol)-lyase: C0099_07715.
* 5'-Methylthioadenosine => 5'-S-Methyl-5'-thioinosine. 5'-Methylthioadenosine + H2O <=> 5'-S-Methyl-5'-thioinosine + Ammonia (R09660, EC 3.5.4.31). Catalysed by 5-methylthioadenosine/S-adenosylhomocysteine deaminase: C0099_14870, C0099_01645, C0099_06290, C0099_14900.
* 5'-S-Methyl-5'-thioinosine => S-Methyl-5-thio-D-ribose 1-phosphate. 5'-S-Methyl-5'-thioinosine + Orthophosphate <=> Hypoxanthine + S-Methyl-5-thio-D-ribose 1-phosphate (R09668, EC 2.4.2.44). Catalysed by 5'-methylthioinosine phosphorylase: C0099_07920.
* S-Inosyl-L-homocysteine => S-Adenosyl-L-homocysteine. S-Adenosyl-L-homocysteine + H2O <=> S-Inosyl-L-homocysteine + Ammonia (R00193, EC 3.5.4.28). Catalysed by 5-methylthioadenosine/S-adenosylhomocysteine deaminase: C0099_14870, C0099_01645, C0099_06290, C0099_14900.
* L-Homoserine => O-Acetyl-L-homoserine. Acetyl-CoA + L-Homoserine <=> CoA + O-Acetyl-L-homoserine (R01776, EC 2.3.1.31). Catalysed by homoserine O-acetyltransferase/O-succinyltransferase: C0099_15695.
* O-Acetyl-L-homoserine => L-Homocysteine. O-Acetyl-L-homoserine + Hydrogen sulfide <=> L-Homocysteine + Acetate (R01287, EC 2.5.1.49). Catalysed by O-acetylhomoserine (thiol)-lyase: C0099_07715.
* O-Acetyl-L-homoserine => L-Homocysteine. O-Acetyl-L-homoserine + Thiosulfate + Thioredoxin + H+ <=> L-Homocysteine + Sulfite + Thioredoxin disulfide + Acetate (R02026). Catalysed by O-acetylhomoserine (thiol)-lyase: C0099_07715.
* 2-Oxobutanoate <=> (S)-2-Aminobutanoate. (S)-2-Aminobutanoate + 2-Oxoglutarate <=> 2-Oxobutanoate + L-Glutamate (R10991, EC 2.6.1.42). Catalysed by branched-chain amino acid aminotransferase: C0099_06925.
* (S)-2-Aminobutanoate => gamma-L-Glutamyl-L-2-aminobutyrate. ATP + L-Glutamate + (S)-2-Aminobutanoate <=> ADP + Orthophosphate + gamma-L-Glutamyl-L-2-aminobutyrate (R10993, EC 6.3.2.2). Catalysed by glutamate---cysteine ligase: gshA (C0099_14535).
* gamma-L-Glutamyl-L-2-aminobutyrate => Ophthalmate. ATP + gamma-L-Glutamyl-L-2-aminobutyrate + Glycine <=> ADP + Orthophosphate + Ophthalmate (R10994, EC 6.3.2.3). Catalysed by glutathione synthase: C0099_14530.
* O-Succinyl-L-homoserine => L-Homocysteine. O-Succinyl-L-homoserine + Hydrogen sulfide <=> L-Homocysteine + Succinate (R01288, EC 2.5.1.-). Catalysed by O-succinylhomoserine sulfhydrylase: C0099_07235.
* L-Cysteine <=> Pyruvate. L-Cysteine + H2O <=> Hydrogen sulfide + Pyruvate + Ammonia (R00782, EC 4.4.1.13). Catalysed by cysteine-S-conjugate beta-lyase: C0099_03165.
* Mercaptopyruvate => Pyruvate. Mercaptopyruvate + Thioredoxin <=> Hydrogen sulfide + Pyruvate + Thioredoxin disulfide (R03105, EC 2.8.1.2). Catalysed by thiosulfate/3-mercaptopyruvate sulfurtransferase: C0099_12135.
* L-Cystine => Thiocysteine. L-Cystine + H2O <=> Pyruvate + Ammonia + Thiocysteine (R02408, EC 4.4.1.13). Catalysed by cysteine-S-conjugate beta-lyase: C0099_03165.
* O-Phospho-L-serine <=> 3-Phosphonooxypyruvate. O-Phospho-L-serine + 2-Oxoglutarate <=> 3-Phosphonooxypyruvate + L-Glutamate (R04173, EC 2.6.1.52). Catalysed by phosphoserine aminotransferase: C0099_06300.
* 3-Phosphonooxypyruvate <=> 3-Phospho-D-glycerate. 3-Phospho-D-glycerate + NAD+ <=> 3-Phosphonooxypyruvate + NADH + H+ (R01513, EC 1.1.1.95). Catalysed by D-3-phosphoglycerate dehydrogenase / 2-oxoglutarate reductase: C0099_01365.
* O-Acetyl-L-serine => S-Sulfo-L-cysteine. O-Acetyl-L-serine + Thiosulfate <=> S-Sulfo-L-cysteine + Acetate (R03132, EC 2.5.1.144). Catalysed by S-sulfo-L-cysteine synthase (O-acetyl-L-serine-dependent): C0099_06345.
* (2R)-3-Sulfolactate <=> 3-Sulfopyruvate. (2R)-3-Sulfolactate + NAD+ <=> 3-Sulfopyruvate + NADH + H+ (R07136, EC 1.1.1.37). Catalysed by malate dehydrogenase: C0099_09415.
